Organism: Saccharomonospora cyanea NA-134. Proteins placed by automatic annotation (unreviewed entries).

Member: pyrroloquinoline-quinone synthase (EC 1.3.3.11). Genes: pqqC (SaccyDRAFT_2356, H5XQZ2)
  6-(2-amino-2-carboxyethyl)-7,8-dioxo-1,2,3,4,7,8-hexahydroquinoline-2,4-dicarboxylate + 3 O2 = pyrroloquinoline quinone + 2 H2O2 + 2 H2O + H(+) [RHEA:10692]
Member: PqqA peptide cyclase (EC 1.21.98.4). Genes: pqqE (SaccyDRAFT_2354, H5XQZ0)
  [PQQ precursor protein] + S-adenosyl-L-methionine = E-Y cross-linked-[PQQ precursor protein] + 5'-deoxyadenosine + L-methionine + H(+) [RHEA:56836]
Other members. Genes: pqqB (SaccyDRAFT_2353, H5XQY9), SaccyDRAFT_2355 (H5XQZ1), SaccyDRAFT_2357 (H5XQZ3)

Pathway: pyrroloquinoline quinone biosynthesis (cofactor biosynthesis) in Saccharomonospora cyanea NA-134.
